One subsystem of EMBL GEMs Marinobacter salinus Hb8, a genome-scale metabolic model of Marinobacter salinus Hb8: 21 reactions and 21 genes.
The model file names no subsystems; reactions are grouped by the subsystem or pathway that their identifiers have in BiGG, VMH, KEGG or MetaCyc, so a group may be only a fragment of its pathway.

1. Adenylosuccinate synthase, EC 6.3.4.4
   L-Aspartate + GTP + IMP → N6-(1,2-Dicarboxyethyl)-AMP + GDP + 2 H+ + Phosphate  (cytosol)
   Genes: WP_070965306.1

2. Adenylsuccinate lyase, EC 4.3.2.2
   N6-(1,2-Dicarboxyethyl)-AMP ⇌ AMP + Fumarate  (cytosol)
   Genes: WP_070966316.1

3. Adenylosuccinate lyase, EC 4.3.2.2
   (S)-2-[5-Amino-1-(5-phospho-D-ribosyl)imidazole-4-carboxamido]succinate ⇌ 5-Amino-1-(5-Phospho-D-ribosyl)imidazole-4-carboxamide + Fumarate  (cytosol)
   Genes: WP_070966316.1

4. Phosphoribosylaminoimidazolecarboxamide formyltransferase, EC 2.1.2.3
   10-Formyltetrahydrofolate + 5-Amino-1-(5-Phospho-D-ribosyl)imidazole-4-carboxamide ⇌ 5-Formamido-1-(5-phospho-D-ribosyl)imidazole-4-carboxamide + 5,6,7,8-Tetrahydrofolate  (cytosol)
   Genes: WP_070972973.1

5. IMP cyclohydrolase, EC 3.5.4.10
   H2O + IMP ⇌ 5-Formamido-1-(5-phospho-D-ribosyl)imidazole-4-carboxamide  (cytosol)
   Genes: WP_070972973.1

6. Phosphoribosylglycinamide formyltransferase, EC 2.1.2.2
   10-Formyltetrahydrofolate + N1-(5-Phospho-D-ribosyl)glycinamide ⇌ N2-Formyl-N1-(5-phospho-D-ribosyl)glycinamide + H+ + 5,6,7,8-Tetrahydrofolate  (cytosol)
   Genes: WP_070968260.1

7. Phosphoribosylformylglycinamidine synthase, EC 6.3.5.3
   ATP + N2-Formyl-N1-(5-phospho-D-ribosyl)glycinamide + L-Glutamine + H2O → ADP + 2-(Formamido)-N1-(5-phospho-D-ribosyl)acetamidine + L-Glutamate + H+ + Phosphate  (cytosol)
   Genes: WP_070968408.1

8. Phosphoribosylaminoimidazole synthase, EC 6.3.3.1
   ATP + 2-(Formamido)-N1-(5-phospho-D-ribosyl)acetamidine → ADP + 5-amino-1-(5-phospho-D-ribosyl)imidazole + 2 H+ + Phosphate  (cytosol)
   Genes: WP_070968257.1

9. Aspartate carbamoyltransferase, EC 2.1.3.2
   L-Aspartate + Carbamoyl phosphate → N-Carbamoyl-L-aspartate + H+ + Phosphate  (cytosol)
   Genes: WP_070972513.1

10. Dihydroorotase, EC 3.5.2.3
   (S)-Dihydroorotate + H2O ⇌ N-Carbamoyl-L-aspartate + H+  (cytosol)
   Genes: WP_070968461.1 or WP_070972515.1

11. CTP synthase (glutamine), EC 6.3.4.2
   ATP + L-Glutamine + H2O + UTP → ADP + CTP + L-Glutamate + 2 H+ + Phosphate  (cytosol)
   Genes: WP_070968330.1

12. Dihydoorotic acid dehydrogenase  irreversible, EC 1.3.99.11
   (S)-Dihydroorotate + O2 → Hydrogen peroxide + Orotate  (cytosol)
   Genes: WP_070967978.1

13. Orotate phosphoribosyltransferase, EC 2.4.2.10
   Orotidine 5'-phosphate + Diphosphate ⇌ Orotate + 5-Phospho-alpha-D-ribose 1-diphosphate  (cytosol)
   Genes: WP_070970715.1

14. Glutamine phosphoribosyldiphosphate amidotransferase, EC 2.4.2.14
   L-Glutamine + H2O + 5-Phospho-alpha-D-ribose 1-diphosphate → L-Glutamate + Diphosphate + 5-Phospho-beta-D-ribosylamine  (cytosol)
   Genes: WP_070966792.1

15. Phosphoribosylglycinamide synthase, EC 6.3.4.13
   ATP + Glycine + 5-Phospho-beta-D-ribosylamine ⇌ ADP + N1-(5-Phospho-D-ribosyl)glycinamide + H+ + Phosphate  (cytosol)
   Genes: WP_070972971.1

16. GAR transformylase-T, EC 2.1.2.-
   ATP + Formate + N1-(5-Phospho-D-ribosyl)glycinamide → ADP + N2-Formyl-N1-(5-phospho-D-ribosyl)glycinamide + H+ + Phosphate  (cytosol)
   Genes: WP_070968393.1

17. IMP dehydrogenase, EC 1.1.1.205
   H2O + IMP + NAD+ → H+ + NADH + Xanthosine 5'-phosphate  (cytosol)
   Genes: WP_070966403.1 or WP_070971412.1

18. GMP synthase, EC 6.3.5.2
   ATP + Ammonium + Xanthosine 5'-phosphate → AMP + GMP + 2 H+ + Diphosphate  (cytosol)
   Genes: WP_070969097.1

19. GMP synthase, EC 6.3.5.2
   ATP + L-Glutamine + H2O + Xanthosine 5'-phosphate → AMP + L-Glutamate + GMP + 2 H+ + Diphosphate  (cytosol)
   Genes: WP_070966405.1 or WP_070969097.1

20. Orotidine-5'-phosphate decarboxylase, EC 4.1.1.23
   H+ + Orotidine 5'-phosphate → CO2 + UMP  (cytosol)
   Genes: WP_070967992.1

21. Phosphoribosylaminoimidazolesuccinocarboxamide synthase, EC 6.3.2.6
   5-amino-1-(5-phospho-D-ribosyl)imidazole-4-carboxylate + L-Aspartate + ATP → (S)-2-[5-Amino-1-(5-phospho-D-ribosyl)imidazole-4-carboxamido]succinate + ADP + H+ + Phosphate  (cytosol)
   Genes: WP_070966511.1

Subsystem: Purine and Pyrimidine Biosynthesis